sulfate activation for sulfonation

Organism: Brassica rapa FPsc
Source: Brapa_FPscCyc table of 20180702 (computationally predicted pathway/genome database)

Identifier: PWY-5340
Synonyms: sulfation pathway
Pathway class: Sulfur Compound Metabolism; Metabolite Activation
Evidence in the reference record: experimental

Summary (from the reference record of this pathway):
General Background The sulfonation of biological compounds (sulfoconjugation) is a fundamental metabolic process, in which a sulfate group is added to an oxygen moiety to form a sulfate ester bond. The sulfonation of biomolecules occurs widely and results in a dramatic change in the physicochemical property of the sulfonated compounds. Sulfonated macromolecules such as a glycosaminoglycan, heparin or a glucosinolate are involved in many important processes, such as cell adhesion, hemostasis, the viscoelastic properties of connective tissue, and plant defense mechanisms. The sulfonation of tyrosine residues has been established as a post-translational modification for many secretory and membrane proteins (see MONOMER-12487) and sulfated versions of lipids such as sphingolipids and galactoglycerolipids are found in the brain, peripheral nerves, and reproductive tissues of mammals. In addition, sulfoconjugation is important in the biotransformation of many low molecular weight compounds such as neurotransmitters and hormones, including catecholamines, iodothyronines, and steroids, and in the production of plant secondary metabolites, such as glucosinolates. Another role for sulfonation is the detoxification and removal of drugs and xenobiotics compounds [PMID 9668121]. About This Pathway In the course of sulfonation, inorganic sulfate must be activated prior to being transferred to an acceptor molecule [PMID 13851709]. In many organisms, including plants and mammals, 3'-phosphoadenylyl-sulfate (PAPS) is used as the universal sulfonate donor for all sulfotransferase reactions [PMID 13575436, 6107250]. The activation of inorganic sulfate to form PAPS is achieved by the concerted action of two enzymes. The first step is catalyzed by CPLX0-7428 (also known as ATP-sulfurylase) and involves the reaction of inorganic sulfate with ATP to form adenosine 5'-phosphosulfate (APS) and inorganic pyrophosphate (PPi). This enzyme has an unfavorable equilibrium (Keq ~ 10^-7 M) in the direction of APS formation, and it has been postulated that the reaction is driven by the hydrolysis of PPi by a ubiquitous inorganic pyrophosphatase [PMID 2821345]. In Escherichia coli K12 it was found that the enzymes couples the formation of APS to hydrolysis of GTP [PMID 8117661]. The second step is catalyzed by CPLX0-7428 and involves the reaction of APS with ATP to form PAPS and ADP. It should be mentioned that in plants most of the APS is used for biosynthesis of L-cysteine and L-methionine via the further reduction of APS to sulfide (see sulfate reduction II (assimilatory)). In mammals, however, all of the APS is converted to PAPS and used for sulfonation. In bacteria, fungi, yeast and plants the two enzymes are found as separate polypeptide chains. In mammals the enzymes are physically linked on a single bifunctional protein [PMID 8180221]. For an extensive list of sulfonation reactions using 3'-phosphoadenylyl-sulfate, please look at that compound's page.

Reaction steps:
1. H+ + sulfate + ATP => adenosine 5'-phosphosulfate + diphosphate (EC 2.7.7.4; SULFATE-ADENYLYLTRANS-RXN)
   enzyme: sulfate adenylyltransferase, encoded by Brara.A02053, Brara.C03894, Brara.E01970, Brara.F01423, Brara.F03789, Brara.H02349
2. adenosine 5'-phosphosulfate + ATP => H+ + 3'-phosphoadenylyl-sulfate + ADP (EC 2.7.1.25; ADENYLYLSULFKIN-RXN)
   enzyme: adenylyl-sulfate kinase, encoded by Brara.A00081, Brara.C04102, Brara.E03484, Brara.F02473, Brara.H01764, Brara.I00843, Brara.I00959, Brara.K01909

Genes (14): Brara.A02053, Brara.C03894, Brara.E01970, Brara.F01423, Brara.F03789, Brara.H02349, Brara.A00081, Brara.C04102, Brara.E03484, Brara.F02473, Brara.H01764, Brara.I00843, Brara.I00959, Brara.K01909
